L-proline degradation into L-glutamate in Priestia megaterium NBRC 15308 = ATCC 14581

Class: Amino-acid degradation. Proteins placed by automatic annotation (unreviewed entries).

Sub-pathway: L-glutamate from L-proline
Step 1 of 2: proline dehydrogenase (EC 1.5.5.2). Genes: BG04_741 (A0A0B6AD47), fadM (BG04_1999, A0A0B6AF00), BG04_2077 (A0A0B6ALG6)
  L-proline + a quinone = (S)-1-pyrroline-5-carboxylate + a quinol + H(+) [RHEA:23784]
Step 2 of 2: L-glutamate gamma-semialdehyde dehydrogenase (EC 1.2.1.88). Genes: pruA (BG04_2951, A0A0B6ANW2), pruA (BG04_740, A0A0B6AV39)
  L-glutamate 5-semialdehyde + NAD(+) + H2O = L-glutamate + NADH + 2 H(+) [RHEA:30235]
